MapMan bin: Solute transport > primary active transport > P-type ATPase superfamily > P4 family > phospholipid flippase complex
Species: Setaria italica
Database: MapMan bin assignment (PLAZA 5.0)
Identifier: 24.1.2.4.1
Parent bin: Solute transport > primary active transport > P-type ATPase superfamily > P4 family
Child terms with annotated genes: Solute transport > primary active transport > P-type ATPase superfamily > P4 family > phospholipid flippase complex > P4-type ATPase component ALA (10); Solute transport > primary active transport > P-type ATPase superfamily > P4 family > phospholipid flippase complex > regulatory component ALIS (7)

Solute transport > primary active transport > P-type ATPase superfamily > P4 family > phospholipid flippase complex > P4-type ATPase component ALA (10):
Seita.9G418300 Seita.2G372200 Seita.4G147300 Seita.3G116800 Seita.4G237700 Seita.9G413700 Seita.9G260800 Seita.7G060700 Seita.6G128800 Seita.5G041300

Solute transport > primary active transport > P-type ATPase superfamily > P4 family > phospholipid flippase complex > regulatory component ALIS (7):
- Seita.2G307900
- Seita.1G069600
- Seita.2G308100
- Seita.9G563700
- Seita.3G169300
- Seita.9G064700
- Seita.4G185700
